A KEGG organism pathway
Organism: Vibrio gigantis (Prokaryotes > Bacteria > other Gammaproteobacteria > Vibrio)
Projected from a reference pathway through KEGG orthologs, so not all of it need apply to this organism.
Only part of this genome's gene assignments is listed here.

Reactions:
5-Carboxy-2-pentenoyl-CoA => (3S)-3-Hydroxyadipyl-CoA. 5-Carboxy-2-pentenoyl-CoA + H2O <=> (3S)-3-Hydroxyadipyl-CoA (R06942, EC 4.2.1.17). Catalysed by 3-hydroxyacyl-CoA dehydrogenase / enoyl-CoA hydratase / 3-hydroxybutyryl-CoA epimerase: fadJ (MID13_04245); 3-hydroxyacyl-CoA dehydrogenase / enoyl-CoA hydratase / 3-hydroxybutyryl-CoA epimerase / enoyl-CoA isomerase: fadB (MID13_00170).
(3S)-3-Hydroxyadipyl-CoA => 3-Oxoadipyl-CoA. (3S)-3-Hydroxyadipyl-CoA + NAD+ <=> 3-Oxoadipyl-CoA + NADH + H+ (R06941, EC 1.1.1.35). Catalysed by 3-hydroxyacyl-CoA dehydrogenase / enoyl-CoA hydratase / 3-hydroxybutyryl-CoA epimerase: fadJ; 3-hydroxyacyl-CoA dehydrogenase / enoyl-CoA hydratase / 3-hydroxybutyryl-CoA epimerase / enoyl-CoA isomerase: fadB.

This pathway is Caprolactam degradation - Vibrio gigantis.
KEGG pathway vgi00930
Class: Metabolism > Xenobiotics biodegradation and metabolism
